Taurine and hypotaurine metabolism - Janthinobacterium rivuli
KEGG pathway jri00430
Organism: Janthinobacterium rivuli (Prokaryotes > Bacteria > Betaproteobacteria > Janthinobacterium)
Derived from the reference map by orthology, which does not show that the pathway is active here.
Class: Metabolism > Metabolism of other amino acids

[Phosphate acetyltransferase-acetate kinase pathway, acetyl-CoA => acetate (module M00579, complete in this genome)]
Step 1: Acetyl-CoA <=> Acetyl phosphate. Acetyl-CoA + Orthophosphate <=> CoA + Acetyl phosphate (R00230, EC 2.3.1.8). Catalysed by phosphate acetyltransferase: pta (P9875_10760), P9875_26525.
Step 2: Acetyl phosphate <=> Acetate. ATP + Acetate <=> ADP + Acetyl phosphate (R00315, EC 2.7.2.1). Catalysed by acetate kinase: P9875_26520.

[Further reactions]
  Sulfoacetaldehyde => Acetyl phosphate + Sulfite. Sulfoacetaldehyde + Orthophosphate <=> Acetyl phosphate + Sulfite (R05651, EC 2.3.3.15). Catalysed by sulfoacetaldehyde acetyltransferase: xsc (P9875_10755), xsc (P9875_10795).
  L-Glutamate => 2-Oxoglutarate. L-Glutamate + NAD+ + H2O <=> 2-Oxoglutarate + Ammonia + NADH + H+ (R00243, EC 1.4.1.2). Catalysed by glutamate dehydrogenase: P9875_28270.
  Taurine => Sulfoacetaldehyde. Taurine + H2O + 2 Ferricytochrome c <=> Sulfoacetaldehyde + Ammonia + 2 Ferrocytochrome c + 2 H+ (R01685, EC 1.4.2.-). Catalysed by taurine dehydrogenase small subunit: P9875_10800; taurine dehydrogenase large subunit: P9875_10805.
  Taurine => 5-L-Glutamyl-taurine. (5-L-Glutamyl)-peptide + Taurine <=> Peptide + 5-L-Glutamyl-taurine (R01687, EC 2.3.2.2). Catalysed by gamma-glutamyltranspeptidase / glutathione hydrolase: ggt (P9875_08455).

[Modules complete in this genome]
  Phosphate acetyltransferase-acetate kinase pathway, acetyl-CoA => acetate (M00579)
